# One carbon pool by folate - Mycoplasmopsis gallinacea
KEGG pathway mgb00670
Organism: Mycoplasmopsis gallinacea (Prokaryotes > Bacteria > Mycoplasmatota > Mycoplasmopsis)
The steps and any description are KEGG's general ones. This genome's genes are matched to them by orthology.
Only part of this genome's gene assignments is listed here.
Class: Metabolism > Metabolism of cofactors and vitamins

[Reactions]
- Tetrahydrofolate <=> 5,10-Methylenetetrahydrofolate. 5,10-Methylenetetrahydrofolate + Glycine + H2O <=> Tetrahydrofolate + L-Serine (R00945, EC 2.1.2.1). Catalysed by glycine hydroxymethyltransferase: glyA (VO56_00990).
